amino acid metabolism > synthesis > branched chain group > common
Chlamydomonas reinhardtii, MapMan bin assignment (MapMan 3, JGI v5.5)

Identifier: 13.1.4.1
Parent bin: amino acid metabolism > synthesis > branched chain group
Child terms with annotated genes: amino acid metabolism > synthesis > branched chain group > common > acetolactate synthase;amino acid metabolism (1); amino acid metabolism > synthesis > branched chain group > common > acetolactate synthase (1); amino acid metabolism > synthesis > branched chain group > common > ketol-acid reductoisomerase;amino acid metabolism (1)

amino acid metabolism > synthesis > branched chain group > common > acetolactate synthase;amino acid metabolism (1):
CHLRE_09g386758v5

amino acid metabolism > synthesis > branched chain group > common > acetolactate synthase (1):
- CHLRE_01g055453v5 (uncharacterized protein)

amino acid metabolism > synthesis > branched chain group > common > ketol-acid reductoisomerase;amino acid metabolism (1):
- CHLRE_10g434750v5 (uncharacterized protein)
